Organism: Ilyomonas limi. Proteins placed by automatic annotation (unreviewed entries).

Member: tRNA-guanosine(34) preQ1 transglycosylase (EC 2.4.2.29). Genes: tgt (FC093_19345, A0A4U3KTP0)
  7-aminomethyl-7-carbaguanine + guanosine(34) in tRNA = 7-aminomethyl-7-carbaguanosine(34) in tRNA + guanine [RHEA:24104]
Member: S-adenosylmethionine:tRNA ribosyltransferase-isomerase (EC 2.4.99.17). Genes: queA (FC093_19635, A0A4U3KT71)
  7-aminomethyl-7-carbaguanosine(34) in tRNA + S-adenosyl-L-methionine = epoxyqueuosine(34) in tRNA + adenine + L-methionine + 2 H(+) [RHEA:32155]
Member: epoxyqueuosine reductase (EC 1.17.99.6). Genes: queG (FC093_02745, A0A4U3L9H2)
  epoxyqueuosine(34) in tRNA + AH2 = queuosine(34) in tRNA + A + H2O [RHEA:32159]

Pathway: tRNA-queuosine biosynthesis (trna modification) in Ilyomonas limi.
